Pathway: Folate transport and metabolism - Peterkaempfera podocarpi
KEGG pathway ppod04981
Organism: Peterkaempfera podocarpi (Prokaryotes > Bacteria > Actinomycetota > Peterkaempfera)
Genes are placed on KEGG's reference pathway by orthology. The organism may not use every step.
Only part of this genome's gene assignments is listed here.
Class: Organismal Systems > Digestive system

Genes
- mmuM (AB0761_31615): homocysteine S-methyltransferase [K00547; EC 2.1.1.10]
- metH (AB0761_08595): 5-methyltetrahydrofolate--homocysteine methyltransferase [K00548; EC 2.1.1.13]
- glyA (AB0761_13970): glycine hydroxymethyltransferase [K00600; EC 2.1.2.1]
- glyA (AB0761_14325): glycine hydroxymethyltransferase [K00600; EC 2.1.2.1]
- glyA (AB0761_22680): glycine hydroxymethyltransferase [K00600; EC 2.1.2.1]
